UDP-alpha-D-glucuronate biosynthesis in Canis lupus familiaris

Class: Nucleotide-sugar biosynthesis. Proteins placed by automatic annotation (unreviewed entries).

Sub-pathway: UDP-alpha-D-glucuronate from UDP-alpha-D-glucose
Step 1 of 1: UDP-glucose 6-dehydrogenase (EC 1.1.1.22). Genes: UGDH (A0A8I3MN63)
  UDP-alpha-D-glucose + 2 NAD(+) + H2O = UDP-alpha-D-glucuronate + 2 NADH + 3 H(+) [RHEA:23596]
